Organism: Leisingera methylohalidivorans DSM 14336. Proteins placed by automatic annotation (unreviewed entries).

Sub-pathway: D-ribose 5-phosphate from beta-D-ribopyranose
Step 2 of 2: ribokinase (EC 2.7.1.15). Genes: rbsK (METH_20050, V9VV14)
  D-ribose + ATP = D-ribose 5-phosphate + ADP + H(+) [RHEA:13697]

Pathway: D-ribose degradation (carbohydrate metabolism) in Leisingera methylohalidivorans DSM 14336.
